Fatty Acid Degradation in Streptomyces collinus Tu 365
Subsystem of EMBL GEMs Streptomyces collinus Tu 365, a genome-scale metabolic model of Streptomyces collinus Tu 365. It holds 3 reactions and 10 genes.
The model file names no subsystems; reactions are grouped by the subsystem or pathway that their identifiers have in BiGG, VMH, KEGG or MetaCyc, so a group may be only a fragment of its pathway.

1. Acyl-CoA dehydrogenase (butanoyl-CoA), EC 1.3.99.2
   Crotonoyl-CoA + H+ + NADH => Butanoyl-CoA + NAD+  (cytosol)
   Genes: WP_020937420.1 or WP_020939069.1 or WP_020940221.1 or WP_020940454.1 or WP_020943556.1

2. Acyl-CoA dehydrogenase (hexanoyl-CoA), EC 1.3.1.44
   H+ + Trans-Hex-2-enoyl-CoA + NADH => Hexanoyl-CoA (n-C6:0CoA) + NAD+  (cytosol)
   Genes: WP_020939069.1 or WP_020940454.1

3. Fatty acid  CoA ligase  tetradecanoate
   ATP + CoA + Tetradecanoate (n-C14:0) => AMP + Diphosphate + Tetradecanoyl-CoA (n-C14:0CoA)  (cytosol)
   Genes: WP_020937974.1 or WP_020938243.1 or WP_020939057.1 or WP_020939947.1 or WP_043479336.1

Genes: WP_020937420.1, WP_020939069.1, WP_020940221.1, WP_020940454.1, WP_020943556.1, WP_020937974.1, WP_020938243.1, WP_020939057.1, WP_020939947.1, WP_043479336.1